EMBL GEMs Kineosphaera limosa NBRC 100340: Threonine and Lysine Metabolism
Organism: Kineosphaera limosa NBRC 100340
13 reactions and 18 genes.
The model file names no subsystems; reactions are grouped by the subsystem or pathway that their identifiers have in BiGG, VMH, KEGG or MetaCyc, so a group may be only a fragment of its pathway.

1. Aspartate kinase (ASPK), EC 2.7.2.4
   L-Aspartate + ATP <-> 4-Phospho-L-aspartate + ADP  (cytosol)
   Genes: WP_006593819.1

2. Aspartate-semialdehyde dehydrogenase (ASAD), EC 1.2.1.11
   L-Aspartate 4-semialdehyde + NADP+ + Phosphate <-> 4-Phospho-L-aspartate + H+ + NADPH  (cytosol)
   Genes: WP_006593818.1 or WP_040563156.1

3. L-allo-threonine dehydrogenase (ATHRDHr), EC 1.1.1.381
   L-Allo-threonine + NADP+ <-> L-2-Amino-3-oxobutanoate + H+ + NADPH  (cytosol)
   Genes: WP_006592793.1

4. Homoserine dehydrogenase (NADPH) (HSDy), EC 1.1.1.3
   L-Homoserine + NADP+ <-> L-Aspartate 4-semialdehyde + H+ + NADPH  (cytosol)
   Genes: WP_006594313.1

5. Dihydrodipicolinate synthase (DHDPS)
   L-Aspartate 4-semialdehyde + Pyruvate -> 2,3-Dihydrodipicolinate + H+ + 2 H2O  (cytosol)
   Genes: WP_006590804.1

6. Dihydrodipicolinate reductase (NADPH) (DHDPRy), EC 1.3.1.26
   2,3-Dihydrodipicolinate + H+ + NADPH -> NADP+ + 2,3,4,5-Tetrahydrodipicolinate  (cytosol)
   Genes: WP_006590785.1

7. Tetrahydrodipicolinate succinylase (THDPS), EC 2.3.1.117
   H2O + Succinyl-CoA + 2,3,4,5-Tetrahydrodipicolinate -> CoA + N-Succinyl-2-L-amino-6-oxoheptanedioate  (cytosol)
   Genes: WP_006593612.1 or WP_040562893.1

8. Succinyldiaminopimelate transaminase (SDPTA), EC 2.6.1.17
   2-Oxoglutarate + N-Succinyl-LL-2,6-diaminoheptanedioate <-> L-Glutamate + N-Succinyl-2-L-amino-6-oxoheptanedioate  (cytosol)
   Genes: WP_006591206.1 or WP_006592553.1

9. Homoserine kinase (HSK), EC 2.7.1.39
   ATP + L-Homoserine -> ADP + H+ + O-Phospho-L-homoserine  (cytosol)
   Genes: WP_006594311.1

10. Threonine synthase (THRS), EC 4.2.3.1
   H2O + O-Phospho-L-homoserine -> Phosphate + L-Threonine  (cytosol)
   Genes: WP_006594312.1

11. Succinyl-diaminopimelate desuccinylase (SDPDS), EC 3.5.1.18
   H2O + N-Succinyl-LL-2,6-diaminoheptanedioate -> LL-2,6-Diaminoheptanedioate + Succinate  (cytosol)
   Genes: WP_006590719.1 or WP_006592550.1 or WP_006594722.1

12. Diaminopimelate epimerase (DAPE), EC 5.1.1.7
   LL-2,6-Diaminoheptanedioate <-> Meso-2,6-Diaminoheptanedioate  (cytosol)
   Genes: WP_006590820.1

13. Diaminopimelate decarboxylase (DAPDC), EC 4.1.1.20
   Meso-2,6-Diaminoheptanedioate + H+ -> CO2 + L-Lysine  (cytosol)
   Genes: WP_006594314.1

Genes: WP_006593818.1, WP_040563156.1, WP_006593819.1, WP_006592793.1, WP_006594314.1, WP_006590820.1, WP_006590785.1, WP_006590804.1, WP_006594313.1, WP_006594311.1, WP_006590719.1, WP_006592550.1, WP_006594722.1, WP_006591206.1, WP_006592553.1, WP_006593612.1, WP_040562893.1, WP_006594312.1